Flavonoid biosynthesis in Sorghum bicolor

Class: Secondary metabolite biosynthesis. Proteins placed by automatic annotation (unreviewed entries).

Other members. Genes: SORBI_3001G035600 (C5WV22)
